guanosine deoxyribonucleotides de novo biosynthesis I

Organism: Arabidopsis halleri
Source: AhalleriCyc enzyme list, placed on PMN pathways by enzyme name (computationally predicted pathway/genome database)

Steps:
1. GDP + a reduced thioredoxin => dGDP + an oxidized thioredoxin + H2O (EC 1.17.4.1; GDPREDUCT-RXN)
   enzyme: ribonucleoside-diphosphate reductase, encoded by Ah4G01110, Ah2U01420, Ah5G05650, Ah7G02020, Ah3G29130, Ah2G07900
2. ATP + dGDP => ADP + dGTP (EC 2.7.4.6; DGDPKIN-RXN)
   no enzyme is linked to this step in the database

Genes (6): Ah4G01110, Ah2U01420, Ah5G05650, Ah7G02020, Ah3G29130, Ah2G07900

Identifier: PWY-7226
Pathway class: Guanosine Deoxyribonucleotide De Novo Biosynthesis
Part of: superpathway of purine nucleotides de novo biosynthesis I; superpathway of guanosine nucleotides de novo biosynthesis I
Linked pathways: GDP -> guanosine ribonucleotides de novo biosynthesis
Evidence in the reference record: experimental

Summary (from the reference record of this pathway):
Once the ribonucleoside GDP is formed (see guanosine ribonucleotides de novo biosynthesis), it can be reduced to the deoxy form dGDP by the enzyme ribonucleoside diphosphate reductase. This enzyme can only accept ribonucleoside diphosphates, and are inacative with the mono- or triphosphate forms. dGDP is phosphorylated to the DNA precursor dGTP by the broad-substrate range nucleoside diphosphate kinase. This pathway is universal, and is found in archaea, bacteria, plants, fungi and animals.
